Organism: Halarcobacter anaerophilus. Proteins placed by automatic annotation (unreviewed entries).

Sub-pathway: lipid IV(A) from (3R)-3-hydroxytetradecanoyl-[acyl-carrier-protein] and UDP-N-acetyl-alpha-D-glucosamine
Step 1 of 6: acyl-[acyl-carrier-protein]--UDP-N-acetylglucosamine O-acyltransferase (EC 2.3.1.129). Genes: lpxA (CRV06_14500, A0A4Q0XUY5)
  a (3R)-hydroxyacyl-[ACP] + UDP-N-acetyl-alpha-D-glucosamine = a UDP-3-O-[(3R)-3-hydroxyacyl]-N-acetyl-alpha-D-glucosamine + holo-[ACP] [RHEA:67812]
Step 2 of 6: UDP-3-O-acyl-N-acetylglucosamine deacetylase (EC 3.5.1.108). Genes: lpxC (CRV06_12270, A0A4Q0XWC0)
  a UDP-3-O-[(3R)-3-hydroxyacyl]-N-acetyl-alpha-D-glucosamine + H2O = a UDP-3-O-[(3R)-3-hydroxyacyl]-alpha-D-glucosamine + acetate [RHEA:67816]
Step 6 of 6: tetraacyldisaccharide 4'-kinase (EC 2.7.1.130). Genes: lpxK (CRV06_00230, A0A4Q0Y2T5)
  a lipid A disaccharide + ATP = a lipid IVA + ADP + H(+) [RHEA:67840]

Pathway: lipid IV(A) biosynthesis (glycolipid biosynthesis) in Halarcobacter anaerophilus.
